L-leucine biosynthesis in Atlantibacter hermannii NBRC 105704

Class: Amino-acid biosynthesis. Proteins placed by automatic annotation (unreviewed entries).

Sub-pathway: L-leucine from 3-methyl-2-oxobutanoate
Step 1 of 4: 2-isopropylmalate synthase (EC 2.3.3.13). Genes: leuA (EH105704_02_03260, H5UZY9)
  3-methyl-2-oxobutanoate + acetyl-CoA + H2O = (2S)-2-isopropylmalate + CoA + H(+) [RHEA:21524]
Step 2 of 4: 3-isopropylmalate dehydratase (EC 4.2.1.33). Genes: leuD (EH105704_02_03230, H5UZY6), leuC (EH105704_02_03240, H5UZY7)
  (2R,3S)-3-isopropylmalate = (2S)-2-isopropylmalate [RHEA:32287]
Step 3 of 4: 3-isopropylmalate dehydrogenase (EC 1.1.1.85). Genes: leuB (EH105704_02_03250, H5UZY8)
  (2R,3S)-3-isopropylmalate + NAD(+) = 4-methyl-2-oxopentanoate + CO2 + NADH [RHEA:32271]
Step 4 of 4: branched-chain-amino-acid transaminase (EC 2.6.1.42). Genes: ilvE (EH105704_17_00690, H5V6K9)
  L-valine + 2-oxoglutarate = 3-methyl-2-oxobutanoate + L-glutamate [RHEA:24813]
  L-isoleucine + 2-oxoglutarate = (S)-3-methyl-2-oxopentanoate + L-glutamate [RHEA:24801]
  L-leucine + 2-oxoglutarate = 4-methyl-2-oxopentanoate + L-glutamate [RHEA:18321]
